Pathway: Mineral absorption - Colobus angolensis palliatus (Angola colobus)
KEGG pathway cang04978
Organism: Colobus angolensis palliatus (Angola colobus) (Eukaryotes > Animals > Mammals > Primates)
Genes are placed on KEGG's reference pathway by orthology. The organism may not use every step.
Class: Organismal Systems > Digestive system

Minerals are one of the five fundamental groups of nutrients needed to sustain life. Of the minerals, calcium plays innumerable roles in our bodies, serving as a main component of bone as well as an intracellular messenger in muscle contraction/relaxation, neural networks, the immune system, and endocrine/exocrine cells. Iron, copper, and other metals are required for redox reactions (as cofactors) and for oxygen transport and binding (in hemoglobin and myoglobin). Many enzymes require specific metal atoms to complete their catalytic functions. Animal tissues need moderate quantities of some elements (Ca, P, K, Na, Mg, S, and Cl) and trace amounts of others (Mn, Fe, I, Co, Cr, Cu, Zn, and Se). The minerals are absorbed by either passive or active transport systems through the intestinal mucosa, often using specialized transport proteins, such as ferritin for Fe3+ and vitamin D-induced protein for calcium.

[Interactions and regulation (reference wiring, genes placed by orthology)]
* Calcitriol binds VDR.
* VDR induces expression of SLC34A2/SLC34A1/SLC34A3, TRPV6, S100G, ATP2B4 group (ATP2B4, ATP2B1, ATP2B2, ATP2B3) and SLC8A2/SLC8A1/SLC8A3.
* Calcium cation binds S100G.
* S100G dissociates from Calcium cation.
* SLC40A1 binds HEPHL1/HEPH.
* Fe3+ binds 105523412 [TF].

[Genes]
* 105504800: heme oxygenase 1-like [K00510; EC 1.14.14.18]
* 105523325: LOW QUALITY PROTEIN: heme oxygenase 1-like [K00510; EC 1.14.14.18]
* 105501131: ferritin heavy chain [K00522; EC 1.16.3.1]
* 105509459: ferritin heavy chain-like [K00522; EC 1.16.3.1]
* 105510692: LOW QUALITY PROTEIN: ferritin heavy chain-like [K00522; EC 1.16.3.1]
* 105510975: ferritin heavy chain-like [K00522; EC 1.16.3.1]
* FTH1 (105512360): ferritin heavy chain [K00522; EC 1.16.3.1]
* FXYD2 (105501080): sodium/potassium-transporting ATPase subunit gamma [K01538]
* ATP1A1 (105505294): sodium/potassium-transporting ATPase subunit alpha-1 isoform X1 [K01539; EC 7.2.2.13]
* ATP1A3 (105507861): sodium/potassium-transporting ATPase subunit alpha-3 isoform X1 [K01539; EC 7.2.2.13]
* 105522642: sodium/potassium-transporting ATPase subunit alpha-2 [K01539; EC 7.2.2.13]
* ATP1A4 (105522973): sodium/potassium-transporting ATPase subunit alpha-4 isoform X1 [K01539; EC 7.2.2.13]
* ATP1B1 (105505562): sodium/potassium-transporting ATPase subunit beta-1 isoform X1 [K01540]
* ATP1B4 (105523215): protein ATP1B4 isoform X1 [K01540]
* ATP1B3 (105523304): sodium/potassium-transporting ATPase subunit beta-3 [K01540]
* ATP1B2 (105523625): sodium/potassium-transporting ATPase subunit beta-2 isoform X1 [K01540]
* TRPV6 (105511237): transient receptor potential cation channel subfamily V member 6 [K04975]
* TRPM6 (105515245): transient receptor potential cation channel subfamily M member 6 isoform X1 [K04981; EC 2.7.11.1]
* TRPM7 (105502252): transient receptor potential cation channel subfamily M member 7 [K04982; EC 2.7.11.1]
* CLCN2 (105514457): chloride channel 2 [K05011]
* SLC6A19 (105519695): solute carrier family 6 (neurotransmitter transporter) member 19 [K05334]
* SLC8A2 (105501001): sodium/calcium exchanger 2 [K05849]
* SLC8A1 (105507442): sodium/calcium exchanger 1 isoform X1 [K05849]
* SLC8A3 (105517218): sodium/calcium exchanger 3 isoform X1 [K05849]
* ATP2B4 (105504372): plasma membrane calcium-transporting ATPase 4 isoform X1 [K05850; EC 7.2.2.10]
* ATP2B1 (105505641): plasma membrane calcium-transporting ATPase 1 [K05850; EC 7.2.2.10]
* ATP2B2 (105519084): plasma membrane calcium-transporting ATPase 2 isoform X1 [K05850; EC 7.2.2.10]
* ATP2B3 (105521614): plasma membrane calcium-transporting ATPase 3 isoform X1 [K05850; EC 7.2.2.10]
* 105514531: cytochrome b reductase 1 isoform X1 [K08370; EC 7.2.1.3]
* VDR (105507671): vitamin D3 receptor [K08539]
* SLC9A3 (105525304): sodium/hydrogen exchanger 3 [K12040]
* FTL (105514788): ferritin light chain [K13625]
* SLC26A3 (105516117): solute carrier family 26 (chloride anion exchanger), member 3 [K14078]
* SLC46A1 (105510822): MFS transporter, PCFT/HCP family, solute carrier family 46 (folate transporter), member 1 [K14613]
* SLC34A2 (105507222): solute carrier family 34 (sodium-dependent phosphate cotransporter) [K14683]
* SLC34A1 (105515130): solute carrier family 34 (sodium-dependent phosphate cotransporter) [K14683]
* SLC34A3 (105522792): solute carrier family 34 (sodium-dependent phosphate cotransporter) [K14683]
* SLC40A1 (105507793): solute carrier family 40 (iron-regulated transporter), member 1 [K14685]
* SLC31A1 (105517561): solute carrier family 31 (copper transporter), member 1 [K14686]
* SLC30A1 (105509255): solute carrier family 30 (zinc transporter), member 1 [K14688]
* SLC26A6 (105509726): solute carrier family 26 (sulfate anion transporter), member 6 [K14704]
* SLC26A9 (105523010): solute carrier family 26 (sulfate anion transporter), member 9 [K14706]
* SLC39A4 (105509095): zinc transporter ZIP4 [K14710]
* S100G (105510449): protein S100-G [K14734]
* HEPHL1 (105500890): hephaestin-like protein 1 [K14735; EC 1.16.3.1]
* HEPH (105501955): hephaestin isoform X1 [K14735; EC 1.16.3.1]
* 105523412: LOW QUALITY PROTEIN: inhibitor of carbonic anhydrase-like [K14736]
* STEAP1 (105521874): metalloreductase STEAP1 isoform X1 [K14737; EC 1.16.1.-]
* STEAP2 (105521873): metalloreductase STEAP2 isoform X1 [K14738; EC 1.16.1.-]
* ATP7B (105509626): copper-transporting ATPase 2 isoform X1 [K17686; EC 7.2.2.8]
* ATP7A (105515613): copper-transporting ATPase 1 [K17686; EC 7.2.2.8]
* SLC11A2 (105503641): natural resistance-associated macrophage protein 2 isoform X1 [K21398]
* HMOX2 (105525633): heme oxygenase 2 isoform X1 [K21418; EC 1.14.14.18]
